Fam118a
Organism: Mus musculus (translated from human by orthology)
Identifier: Q91YN1
Protein name: SIR2 antiphage-like protein 2

Regulation collected from pathway and interaction resources:
Binding partners, no direction known: Aida [HuRI, IntAct; PMID 25416956, 32296183]; Atox1 [HuRI, InnateDB, IntAct; PMID 25416956, 32296183]; Fam118a [HuRI, IntAct; PMID 25416956, 32296183]; Fam118b [HuRI, IntAct; PMID 25416956, 32296183]; Wdr4 [HuRI, IntAct; PMID 25416956, 31515488, 32296183]